L-cysteine biosynthesis in Schistosoma curassoni

Class: Amino-acid biosynthesis. Proteins placed by automatic annotation (unreviewed entries).

Other members. Genes: SCUD_LOCUS16836 (A0A183KP56)
